A KEGG organism pathway
Organism: Thrips palmi (melon thrips) (Eukaryotes > Animals > Insects > other Insecta)
Derived from the reference map by orthology, which does not show that the pathway is active here.

Interactions and regulation (reference wiring, genes placed by orthology)
* 117645674 [CSNK1E] phosphorylates per.
* per activates the complex of tim + 117645674 [CSNK1E] + per.
* The complex of tim + 117645674 [CSNK1E] + per changes state to the complex of 117645674 [CSNK1E] + per + tim.
* The complex of 117645674 [CSNK1E] + per + tim changes state to the complex of 117645674 [CSNK1E] + per.
* The complex of 117645674 [CSNK1E] + per inhibits the complex of 117653178 [ARNTL] + Clk.
* The complex of 117653178 [ARNTL] + Clk induces expression of per, vri, Pdp1 and tim.
* Pdp1 induces expression of Clk and 117653178 [ARNTL].
* vri represses expression of Clk and 117653178 [ARNTL].
* tim activates the complex of tim + 117645674 [CSNK1E] + per.
* The complex of Lsm12a + 117642577 [ATXN2] + 117642576 [TYF] indirectly activates per.

Genes
* Clk (117653753): circadian locomoter output cycles protein kaput isoform X1 [K02223; EC 2.3.1.48]
* 117653178: aryl hydrocarbon receptor nuclear translocator-like protein 1 [K02296]
* per (117639974): period circadian protein isoform X1 [K02633]
* 117645674: casein kinase I-like isoform X1 [K08960; EC 2.7.11.1]
* Pdp1 (117653395): hepatic leukemia factor [K09057]
* tim (117639213): timeless [K12074]
* vri (117644341): vrille [K12114]
* 117642577: ataxin-2 [K23625]
* Lsm12a (117649426): protein LSM12 [K23643]
* 117642576: twenty-four [K23644]

The pathway described above: Circadian rhythm - fly - Thrips palmi (melon thrips)
KEGG pathway tpal04711
Class: Organismal Systems > Environmental adaptation

Circadian rhythm is an internal biological clock, which enables to sustain an approximately 24-hour rhythm in the absence of environmental cues. In the fruit fly Drosophila melanogaster, seven genes that contribute to the central clock function are known: period (per), timeless (tim), Clock (Clk), cycle (cyc), vrille (vri), double-time (dbt), and shaggy (sgg). The core of the circadian clock consists of molecular feedback loops where per and tim gene products (PER and TIM proteins) eventually turn off their own transcription. The CLK/CYC heterodimer activates transcription of per and tim genes, while the PER and TIM repressor proteins accumulate in the cytoplasm. After nuclear entry of PER and TIM, transcription is inhibited by direct binding of the PER/TIM heterodimer to the CLK/CYC heterodimer. This shutoff lasts until the PER and TIM proteins are degraded allowing a new round of transcription to occur.
